Path2Models BMID000000140938: Styrene degradation
Organism: Paramecium tetraurelia strain d4-2
2 reactions and 3 genes.
The model assigns no subsystems; reactions are grouped by the KEGG pathway of their KEGG reaction, so a group may be only a fragment of its pathway. Arrows are two-way because the pipeline did not curate directions.

reaction | equation | compartment | EC | gene rule | PMID
Homogentisate:oxygen 1,2-oxidoreductase (decyclizing) | H(+) + 4-maleylacetoacetate <-> homogentisate + dioxygen | intracellular | 1.13.11.5 | GSPATT00008167001 or GSPATT00011843001 | -
4-fumarylacetoacetate fumarylhydrolase | H2O + 4-fumarylacetoacetate(2-) <-> H(+) + acetoacetate + fumarate(2-) | intracellular | 3.7.1.2 | GSPATT00029655001 | -